1,2-propanediol degradation in Anaeromicropila populeti

Class: Polyol metabolism. Proteins placed by automatic annotation (unreviewed entries).

Member: phosphate propanoyltransferase (EC 2.3.1.222). Genes: SAMN05661086_02272 (A0A1I6K978)
  propanoyl-CoA + phosphate = propanoyl phosphate + CoA [RHEA:28046]
